Organism: Neisseria weixii. Proteins placed by automatic annotation (unreviewed entries).

Sub-pathway: dUMP from dCTP (dUTP route)
Step 1 of 2: dCTP deaminase (EC 3.5.4.13). Genes: dcd (EGK74_05075, A0A3N4N0Z3)
  dCTP + H2O + H(+) = dUTP + NH4(+) [RHEA:22680]
Step 2 of 2: dUTP diphosphatase (EC 3.6.1.23). Genes: dut (EGK74_04695, A0A3N4MYU0)
  dUTP + H2O = dUMP + diphosphate + H(+) [RHEA:10248]

Pathway: dUMP biosynthesis (pyrimidine metabolism) in Neisseria weixii.
